Gluconeogenesis in Marinomonas pollencensis

Class: Carbohydrate biosynthesis. Proteins placed by automatic annotation (unreviewed entries).

Member: pyruvate, water dikinase (EC 2.7.9.2). Genes: DFP81_11568 (A0A3E0DFI6)
  pyruvate + ATP + H2O = phosphoenolpyruvate + AMP + phosphate + 2 H(+) [RHEA:11364]
Member: glucose-6-phosphate isomerase (EC 5.3.1.9). Genes: pgi (DFP81_109108, A0A3E0DIE0)
  alpha-D-glucose 6-phosphate = beta-D-fructose 6-phosphate [RHEA:11816]
Member: triose-phosphate isomerase (EC 5.3.1.1). Genes: tpiA (DFP81_103108, A0A3E0DPP3)
  D-glyceraldehyde 3-phosphate = dihydroxyacetone phosphate [RHEA:18585]
Member: phosphoenolpyruvate carboxykinase (ATP) (EC 4.1.1.49). Genes: pckA (DFP81_109126, A0A3E0DK74)
  oxaloacetate + ATP = phosphoenolpyruvate + ADP + CO2 [RHEA:18617]
